Organism: Flavobacterium akiainvivens. Proteins placed by automatic annotation (unreviewed entries).

Sub-pathway: L-tryptophan from chorismate
Step 3 of 5: phosphoribosylanthranilate isomerase (EC 5.3.1.24). Genes: trpF (AM493_19525, A0A0M8MLH8)
  N-(5-phospho-beta-D-ribosyl)anthranilate = 1-(2-carboxyphenylamino)-1-deoxy-D-ribulose 5-phosphate [RHEA:21540]
Step 4 of 5: indole-3-glycerol-phosphate synthase (EC 4.1.1.48). Genes: AM493_19530 (A0A0N0RR42)
  1-(2-carboxyphenylamino)-1-deoxy-D-ribulose 5-phosphate + H(+) = (1S,2R)-1-C-(indol-3-yl)glycerol 3-phosphate + CO2 + H2O [RHEA:23476]
Step 5 of 5: tryptophan synthase (EC 4.2.1.20). Genes: trpB (AM493_19520, A0A0M8ML16), trpA (AM493_19515, A0A0M9VJQ4)
  (1S,2R)-1-C-(indol-3-yl)glycerol 3-phosphate + L-serine = D-glyceraldehyde 3-phosphate + L-tryptophan + H2O [RHEA:10532]

Pathway: L-tryptophan biosynthesis (amino-acid biosynthesis) in Flavobacterium akiainvivens.
